Pentose phosphate pathway - Desulfoluna limicola
KEGG pathway dek00030
Organism: Desulfoluna limicola (Prokaryotes > Bacteria > Thermodesulfobacteriota > Desulfoluna)
The steps and any description are KEGG's general ones. This genome's genes are matched to them by orthology.
Class: Metabolism > Carbohydrate metabolism

The pentose phosphate pathway is a process of glucose turnover that produces NADPH as reducing equivalents and pentoses as essential parts of nucleotides. There are two different phases in the pathway. One is irreversible oxidative phase in which glucose-6P is converted to ribulose-5P by oxidative decarboxylation, and NADPH is generated. The other is reversible non-oxidative phase in which phosphorylated sugars are interconverted to generate xylulose-5P, ribulose-5P, and ribose-5P. Phosphoribosyl pyrophosphate (PRPP) formed from ribose-5P is an activated compound used in the biosynthesis of histidine and purine/pyrimidine nucleotides. This pathway map also shows the Entner-Doudoroff pathway where 6-P-gluconate is dehydrated and then cleaved into pyruvate and glyceraldehyde-3P.

Pentose phosphate pathway, non-oxidative phase, fructose-6P => ribose-5P (module M00007, complete in this genome):
Step 1: D-Fructose 6-phosphate + D-Glyceraldehyde 3-phosphate <=> D-Erythrose 4-phosphate + D-Xylulose 5-phosphate (R01067, EC 2.2.1.1). Catalysed by transketolase: DSLASN_23770, DSLASN_23780, DSLASN_35140.
Step 2: D-Erythrose 4-phosphate + D-Fructose 6-phosphate <=> Sedoheptulose 7-phosphate + D-Glyceraldehyde 3-phosphate. Sedoheptulose 7-phosphate + D-Glyceraldehyde 3-phosphate <=> D-Erythrose 4-phosphate + D-Fructose 6-phosphate (R08575, EC 2.2.1.2). Catalysed by transaldolase: DSLASN_03160.
Step 3: Sedoheptulose 7-phosphate + D-Glyceraldehyde 3-phosphate <=> D-Ribose 5-phosphate + D-Xylulose 5-phosphate (R01641, EC 2.2.1.1). Catalysed by transketolase: DSLASN_23770, DSLASN_23780, DSLASN_35140.
Step 4: D-Xylulose 5-phosphate <=> D-Ribulose 5-phosphate. D-Ribulose 5-phosphate <=> D-Xylulose 5-phosphate (R01529, EC 5.1.3.1). Catalysed by ribulose-phosphate 3-epimerase: rpe (DSLASN_15540).
Step 5: D-Ribulose 5-phosphate <=> D-Ribose 5-phosphate. D-Ribose 5-phosphate <=> D-Ribulose 5-phosphate (R01056, EC 5.3.1.6). Catalysed by ribose 5-phosphate isomerase B: rpiB (DSLASN_36510).

Pentose phosphate pathway (Pentose phosphate cycle) (module M00004, partly present):
Step 1: beta-D-Glucose 6-phosphate => D-Glucono-1,5-lactone 6-phosphate. Reaction R02736 or R10907. No gene is listed for this step.
Step 2: D-Glucono-1,5-lactone 6-phosphate => 6-Phospho-D-gluconate. Reaction R02035. No gene is listed for this step.
Step 3: 6-Phospho-D-gluconate => D-Ribulose 5-phosphate. Reaction R01528 or R10221. No gene is listed for this step.
Step 4: D-Ribulose 5-phosphate <=> D-Xylulose 5-phosphate. Reaction R01529 (rpe), as in step 4 of module M00007.
Step 5: From the product of step 3: D-Ribulose 5-phosphate <=> D-Ribose 5-phosphate. Reaction R01056 (rpiB), as in step 5 of module M00007.
Step 6: D-Ribose 5-phosphate + D-Xylulose 5-phosphate <=> Sedoheptulose 7-phosphate + D-Glyceraldehyde 3-phosphate. Reaction R01641 (DSLASN_23770, DSLASN_23780, DSLASN_35140), as in step 3 of module M00007.
Step 7: Sedoheptulose 7-phosphate + D-Glyceraldehyde 3-phosphate <=> D-Erythrose 4-phosphate + D-Fructose 6-phosphate. Reaction R08575 (DSLASN_03160), as in step 2 of module M00007.
Step 8: D-Erythrose 4-phosphate + D-Xylulose 5-phosphate <=> D-Fructose 6-phosphate + D-Glyceraldehyde 3-phosphate. Reaction R01067 (DSLASN_23770, DSLASN_23780, DSLASN_35140), as in step 1 of module M00007.
Step 9: D-Fructose 6-phosphate <=> alpha-D-Glucose 6-phosphate. alpha-D-Glucose 6-phosphate <=> D-Fructose 6-phosphate (R13199, EC 5.3.1.9). Catalysed by glucose-6-phosphate isomerase: pgi (DSLASN_14010).
Step 10: alpha-D-Glucose 6-phosphate <=> beta-D-Glucose 6-phosphate (R02739, EC 5.3.1.9). Catalysed by glucose-6-phosphate isomerase: pgi.

Formaldehyde assimilation, ribulose monophosphate pathway (module M00345, partly present):
Step 1: D-Ribulose 5-phosphate + Formaldehyde <=> D-arabino-Hex-3-ulose 6-phosphate. Reaction R05338. No gene is listed for this step.
Step 2: D-arabino-Hex-3-ulose 6-phosphate <=> D-Fructose 6-phosphate. Reaction R05339. No gene is listed for this step.
Step 3: D-Fructose 6-phosphate => D-Fructose 1,6-bisphosphate. ATP + D-Fructose 6-phosphate <=> ADP + D-Fructose 1,6-bisphosphate (R00756, EC 2.7.1.11). Catalysed by 6-phosphofructokinase 1: pfkA (DSLASN_48590).
Step 4: D-Fructose 1,6-bisphosphate <=> D-Glyceraldehyde 3-phosphate. D-Fructose 1,6-bisphosphate <=> Glycerone phosphate + D-Glyceraldehyde 3-phosphate (R01068, EC 4.1.2.13). Catalysed by fructose-bisphosphate aldolase, class II: DSLASN_39530; fructose-bisphosphate aldolase / 2-amino-3,7-dideoxy-D-threo-hept-6-ulosonate synthase: aroA'_1 (DSLASN_18980), aroA'_2 (DSLASN_40230).

Further reactions:
  D-Ribose 5-phosphate <=> 5-Phospho-alpha-D-ribose 1-diphosphate. ATP + D-Ribose 5-phosphate <=> AMP + 5-Phospho-alpha-D-ribose 1-diphosphate (R01049, EC 2.7.6.1). Catalysed by ribose-phosphate pyrophosphokinase: prsA (DSLASN_44350).
  D-Glyceraldehyde => D-Glycerate. D-Glyceraldehyde + H2O + Oxidized ferredoxin <=> D-Glycerate + H+ + Reduced ferredoxin (R08571, EC 1.2.7.5). Catalysed by aldehyde:ferredoxin oxidoreductase: aorA (DSLASN_04660), aor (DSLASN_26840), DSLASN_42670, DSLASN_45620.
  D-Fructose 6-phosphate <=> D-Fructose 1,6-bisphosphate. Diphosphate + D-Fructose 6-phosphate <=> Orthophosphate + D-Fructose 1,6-bisphosphate (R00764, EC 2.7.1.90). Catalysed by diphosphate-dependent phosphofructokinase: DSLASN_21480.
  D-Fructose 1,6-bisphosphate => D-Fructose 6-phosphate. D-Fructose 1,6-bisphosphate + H2O <=> D-Fructose 6-phosphate + Orthophosphate (R00762, EC 3.1.3.11). Catalysed by fructose-1,6-bisphosphatase II: glpX (DSLASN_02130).
  alpha-D-Glucose 6-phosphate <=> beta-D-Fructose 6-phosphate (R02740, EC 5.3.1.9). Catalysed by glucose-6-phosphate isomerase: pgi.
  D-Glycerate => 2-Phospho-D-glycerate. D-Glycerate + ATP <=> 2-Phospho-D-glycerate + ADP (R08572, EC 2.7.1.165). Catalysed by glycerate 2-kinase: DSLASN_46730.
  D-Ribose <=> D-Ribose 5-phosphate. ATP + D-Ribose <=> ADP + D-Ribose 5-phosphate (R01051, EC 2.7.1.15). Catalysed by ribokinase: rbsK (DSLASN_26760).
  alpha-D-Ribose 1-phosphate <=> D-Ribose 5-phosphate (R01057, EC 5.4.2.2). Catalysed by phosphomannomutase / phosphoglucomutase: DSLASN_38600.
  Deoxyribose <=> 2-Deoxy-D-ribose 5-phosphate. 2-Deoxy-D-ribose 5-phosphate + ADP <=> Deoxyribose + ATP (R02750, EC 2.7.1.15). Catalysed by ribokinase: rbsK.

Modules complete in this genome:
  PRPP biosynthesis, ribose-5P => PRPP (M00005)
  Pentose phosphate pathway, non-oxidative phase, fructose-6P => ribose-5P (M00007)
